Pyruvate metabolism - Spirosoma endbachense
KEGG pathway senf00620
Organism: Spirosoma endbachense (Prokaryotes > Bacteria > Bacteroidota > Spirosoma)
Derived from the reference map by orthology, which does not show that the pathway is active here.
Class: Metabolism > Carbohydrate metabolism

Pyruvate oxidation, pyruvate => acetyl-CoA (module M00307, complete in this genome)
1. Pyruvate + Thiamin diphosphate => 2-(alpha-Hydroxyethyl)thiamine diphosphate. Pyruvate + Thiamin diphosphate <=> 2-(alpha-Hydroxyethyl)thiamine diphosphate + CO2 (R00014, EC 1.2.4.1). Catalysed by pyruvate dehydrogenase E1 component subunit alpha: pdhA (GJR95_10765); pyruvate dehydrogenase E1 component subunit beta: GJR95_25640; pyruvate dehydrogenase E1 component: aceE (GJR95_36160).
2. 2-(alpha-Hydroxyethyl)thiamine diphosphate + Enzyme N6-(lipoyl)lysine <=> [Dihydrolipoyllysine-residue acetyltransferase] S-acetyldihydrolipoyllysine + Thiamin diphosphate (R03270, EC 1.2.4.1). Catalysed by pyruvate dehydrogenase E1 component subunit alpha: pdhA; pyruvate dehydrogenase E1 component subunit beta: GJR95_25640; pyruvate dehydrogenase E1 component: aceE.
3. [Dihydrolipoyllysine-residue acetyltransferase] S-acetyldihydrolipoyllysine <=> Acetyl-CoA + Enzyme N6-(dihydrolipoyl)lysine. Acetyl-CoA + Enzyme N6-(dihydrolipoyl)lysine <=> CoA + [Dihydrolipoyllysine-residue acetyltransferase] S-acetyldihydrolipoyllysine (R02569, EC 2.3.1.12). Catalysed by pyruvate dehydrogenase E2 component (dihydrolipoyllysine-residue acetyltransferase): GJR95_36165, GJR95_39330.
  Alternative to steps 1-3: Pyruvate => Acetyl-CoA. Pyruvate + CoA + NAD+ <=> Acetyl-CoA + CO2 + NADH + H+ (R00209, EC 1.2.1.104). Catalysed by pyruvate dehydrogenase E1 component subunit alpha: pdhA; pyruvate dehydrogenase E1 component subunit beta: GJR95_25640; pyruvate dehydrogenase E1 component: aceE; dihydrolipoyl dehydrogenase: lpdA (GJR95_22470), lpdA (GJR95_28515); pyruvate dehydrogenase E2 component (dihydrolipoyllysine-residue acetyltransferase): GJR95_36165, GJR95_39330.
4. Enzyme N6-(dihydrolipoyl)lysine <=> Enzyme N6-(lipoyl)lysine. Enzyme N6-(dihydrolipoyl)lysine + NAD+ <=> Enzyme N6-(lipoyl)lysine + NADH + H+ (R07618, EC 1.8.1.4). Catalysed by dihydrolipoyl dehydrogenase: lpdA.

Phosphate acetyltransferase-acetate kinase pathway, acetyl-CoA => acetate (module M00579, complete in this genome)
1. Acetyl-CoA <=> Acetyl phosphate. Acetyl-CoA + Orthophosphate <=> CoA + Acetyl phosphate (R00230, EC 2.3.1.8). Catalysed by phosphate acetyltransferase: GJR95_16890.
2. Acetyl phosphate <=> Acetate. ATP + Acetate <=> ADP + Acetyl phosphate (R00315, EC 2.7.2.1). Catalysed by acetate kinase: GJR95_16885.

Further reactions
  (S)-Malate <=> Pyruvate + CO2. (S)-Malate + NADP+ <=> Pyruvate + CO2 + NADPH + H+ (R00216, EC 1.1.1.40). Catalysed by malate dehydrogenase (oxaloacetate-decarboxylating)(NADP+): GJR95_08230.
  Oxaloacetate <=> (S)-Malate. (S)-Malate + NAD+ <=> Oxaloacetate + NADH + H+ (R00342, EC 1.1.1.37). Catalysed by malate dehydrogenase: mdh (GJR95_29250).
  Phosphoenolpyruvate => Pyruvate. ATP + Pyruvate <=> ADP + Phosphoenolpyruvate (R00200, EC 2.7.1.40). Catalysed by pyruvate kinase: pyk (GJR95_33860).
  Acetate <=> Acetyl adenylate. ATP + Acetate <=> Diphosphate + Acetyl adenylate (R00316, EC 6.2.1.1). Catalysed by acetyl-CoA synthetase: acs (GJR95_08700).
  Acetyl adenylate <=> Acetyl-CoA. Acetyl adenylate + CoA <=> AMP + Acetyl-CoA (R00236, EC 6.2.1.1). Catalysed by acetyl-CoA synthetase: acs.
  Acetyl-CoA => Acetoacetyl-CoA. 2 Acetyl-CoA <=> CoA + Acetoacetyl-CoA (R00238, EC 2.3.1.9). Catalysed by acetyl-CoA C-acetyltransferase: GJR95_04210, GJR95_33550.
  Acetyl-CoA => (S)-Malate. (S)-Malate + CoA <=> Acetyl-CoA + H2O + Glyoxylate (R00472, EC 2.3.3.9). Catalysed by malate synthase: GJR95_18315, GJR95_36180.
  Pyruvate => Oxaloacetate. ATP + Pyruvate + HCO3- <=> ADP + Orthophosphate + Oxaloacetate (R00344, EC 6.4.1.1). Catalysed by pyruvate carboxylase: GJR95_20700.
  Acetyl-CoA => Malonyl-CoA. ATP + Acetyl-CoA + HCO3- <=> ADP + Orthophosphate + Malonyl-CoA (R00742, EC 6.4.1.2). Catalysed by acetyl-CoA carboxylase, biotin carboxylase subunit: accC (GJR95_27690); acetyl-CoA carboxylase carboxyl transferase subunit alpha: GJR95_15735; acetyl-CoA carboxylase carboxyl transferase subunit beta: GJR95_26455; acetyl-CoA carboxylase biotin carboxyl carrier protein: accB (GJR95_27685).
  Acetyl-CoA => alpha-Isopropylmalate. alpha-Isopropylmalate + CoA <=> Acetyl-CoA + 3-Methyl-2-oxobutanoic acid + H2O (R01213, EC 2.3.3.13). Catalysed by 2-isopropylmalate synthase: GJR95_11420.
  (R)-Lactate <=> Pyruvate. (R)-Lactate + NAD+ <=> Pyruvate + NADH + H+ (R00704, EC 1.1.1.28). Catalysed by D-lactate dehydrogenase: GJR95_11230.
  Oxaloacetate <=> Phosphoenolpyruvate. ATP + Oxaloacetate <=> ADP + Phosphoenolpyruvate + CO2 (R00341, EC 4.1.1.49). Catalysed by phosphoenolpyruvate carboxykinase (ATP): pckA (GJR95_26125).
  Phosphoenolpyruvate => Pyruvate. Nucleoside triphosphate + Pyruvate <=> NDP + Phosphoenolpyruvate (R02320, EC 2.7.1.40). Catalysed by pyruvate kinase: pyk.
  (S)-Malate <=> Fumarate. (S)-Malate <=> Fumarate + H2O (R01082, EC 4.2.1.2). Catalysed by fumarate hydratase, class II: fumC (GJR95_22940).
  (S)-Malate <=> Oxaloacetate. (S)-Malate + FAD <=> Oxaloacetate + FADH2 (R01257, EC 1.1.5.4). Catalysed by malate dehydrogenase (quinone): GJR95_34975.
  Ethanol <=> Acetaldehyde. Ethanol + NADP+ <=> Acetaldehyde + NADPH + H+ (R00746, EC 1.1.1.2). Catalysed by alcohol dehydrogenase (NADP+): GJR95_01915, GJR95_14300, GJR95_36660.
  Acetaldehyde <=> Acetate. Acetaldehyde + NAD+ + H2O <=> Acetate + NADH + H+ (R00710, EC 1.2.1.3). Catalysed by aldehyde dehydrogenase (NAD+): GJR95_06730, GJR95_12265.
  Acetaldehyde <=> Acetate. Acetaldehyde + NADP+ + H2O <=> Acetate + NADPH + H+ (R00711, EC 1.2.1.-). Catalysed by aldehyde dehydrogenase: GJR95_30815.
  Ethanol <=> Acetaldehyde. Ethanol + NAD+ <=> Acetaldehyde + NADH + H+ (R00754, EC 1.1.1.1). Catalysed by alcohol dehydrogenase, propanol-preferring: adhP (GJR95_11240).
  (R)-S-Lactoylglutathione => (R)-Lactate. (R)-S-Lactoylglutathione + H2O <=> Glutathione + (R)-Lactate (R01736, EC 3.1.2.6). Catalysed by hydroxyacylglutathione hydrolase: GJR95_20455.
  (R)-S-Lactoylglutathione <=> Methylglyoxal. (R)-S-Lactoylglutathione <=> Glutathione + Methylglyoxal (R02530, EC 4.4.1.5). Catalysed by lactoylglutathione lyase: GJR95_04715.

Compounds on the reference map, across all species
Pyruvate; Acetyl-CoA; Acetate; Oxaloacetate; Succinate; Formate; Thiamin diphosphate; Phosphoenolpyruvate; Malonyl-CoA; Acetaldehyde; Fumarate; (S)-Malate; (S)-Lactate; Acetyl phosphate; (R)-Lactate; Acetoacetyl-CoA; (S)-Lactaldehyde; Ethanol; Methylglyoxal; (R)-Lactaldehyde; (R)-2-Hydroxybutane-1,2,4-tricarboxylate; (R)-2-Ethylmalate; alpha-Isopropylmalate; Acetylenedicarboxylate; (R)-S-Lactoylglutathione; 2-Hydroxyethylenedicarboxylate; 2-(alpha-Hydroxyethyl)thiamine diphosphate; Acetyl adenylate; 2-Propylmalate; Enzyme N6-(lipoyl)lysine; Enzyme N6-(dihydrolipoyl)lysine; [Dihydrolipoyllysine-residue acetyltransferase] S-acetyldihydrolipoyllysine

Modules complete in this genome
  Phosphate acetyltransferase-acetate kinase pathway, acetyl-CoA => acetate (M00579)
  Pyruvate oxidation, pyruvate => acetyl-CoA (M00307)

Related pathways
  Glycolysis / Gluconeogenesis; Citrate cycle (TCA cycle); Fatty acid biosynthesis; Alanine, aspartate and glutamate metabolism; Glycine, serine and threonine metabolism; Valine, leucine and isoleucine biosynthesis; Lysine biosynthesis; Glyoxylate and dicarboxylate metabolism; Propanoate metabolism; Butanoate metabolism; Nicotinate and nicotinamide metabolism
